Organism: Morus notabilis
Source: PlantRegMap
Method: promoter motif matches that lie in conserved elements or pass the FunTFBS conservation filter

Targets with a functional binding site (FunTFBS) (21):
L484_003572, L484_006704, L484_007462, L484_008377, L484_009157, L484_010158, L484_010655, L484_011115, L484_011972, L484_012733, L484_013196, L484_013854, L484_016910, L484_018253, L484_018933, L484_019760, L484_020161, L484_023364, L484_023365, L484_024365, L484_027429

Targets with a motif in a conserved element (56):
hypothetical L484_001287 L484_003879 L484_003992 L484_004274 L484_004740 L484_005644 L484_005969 L484_006011 L484_006039 L484_006336 L484_006679 L484_007188 L484_007287 L484_007518 L484_007771 L484_008069 L484_008943 L484_009764 L484_010122 L484_010147 L484_011274 L484_011710 L484_012391 L484_014187
L484_014814 L484_015277 L484_015770 L484_015824 L484_016083 L484_016862 L484_017256 L484_017351 L484_017583 L484_017621 L484_017651 L484_018989 L484_019811 L484_020063 L484_020403 L484_020939 L484_021913 L484_024168 L484_024339 L484_024340 L484_024520 L484_024524 L484_025225 L484_025282 L484_025284
L484_025417 L484_025638 L484_026013 L484_026402 L484_026615 L484_026784

Regulon: L484_013969 targets
